A KEGG organism pathway
Organism: Poecilia mexicana (shortfin molly) (Eukaryotes > Animals > Fishes > other Teleostei)
The steps and any description are KEGG's general ones. This genome's genes are matched to them by orthology.

## Interactions and regulation (reference wiring, genes placed by orthology)
Key: -> activation, -| inhibition, => induced expression, =| repressed expression, --- binding, -+- dissociation, ..> indirect effect, -/- lost interaction, ... state change.
nrcama/106929219 [NRCAM] --- nrcama/106929219 [NRCAM]
nrcama/106929219 [NRCAM] -> the complex of nrp2a/106919072 [NRP2] + plxna3 group (plxna3, plxna4, plxna2, plxna1b); ank2b group (ank2b, 106928655 [ANK2], 106914045 [ANK3], 106933896 [ANK3]); ezrb; kcnq2a/kcnq3
ank2b group --- sptbn4a group (sptbn4a, sptbn4b, sptan1, sptbn2, 106916297 [SPTBN1_4_5], 106934240 [SPTBN1_4_5])
ezrb --- actb1 group (actb1, actb2, 106909028 [ACTB_G1], 106911418 [ACTB_G1])
f11r.1 --- f11r.1
f11r.1 -> afdnb/afdna; rapgef6/rapgef2b; the complex of 106929164 [PARD3]/106931385 [PARD3] + pard6a/pard6gb/pard6b + prkci; tjp1a/tjp1b/tjp2a
rapgef6/rapgef2b -> rap1aa/rap1b/106903419 [RAP1A]
afdnb/afdna -> rap1aa/rap1b/106903419 [RAP1A]
nfascb --- nrcama/106929219 [NRCAM]
cntn1b/cntn2/106929275 [CNTN1] --- nrcama/106929219 [NRCAM]
ntn2 --- dcc
dcc -> ptk2; nck1b; pak1; plcg1/plcg2/106919104 [PLCG1]
ptk2 -> fynb group (fynb, src, 106906671 [FYN], 106925409 [FYN])
fynb group -> rhoab group (rhoab, 106905410 [RHOA], 106918068 [RHOA], 106925151 [RHOA], 106926573 [RHOA], 106931696 [RHOA], 106931768 [RHOA])
plcg1/plcg2/106919104 [PLCG1] -> D-myo-Inositol 1,4,5-trisphosphate
pak1 -> cdc42 group (cdc42, 106905228 [CDC42], 106919891 [CDC42], 106922247 [CDC42], 106927935 [CDC42]); rac1b group (rac1b, 106925835 [RAC1], 106925836 [RAC1], 106925837 [RAC1], 106925839 [RAC1])
nck1b -> cdc42 group; rac1b group
ntn2 --- dcc
dcc -> ptpn11a/ptpn11b
src -> dcc (phosphorylation)
ptk2 -> dcc (phosphorylation)
itga5 group (itga5, itgb3b, 106925041 [ITGA5], 106927715 [ITGB3]) --- f11r.1
itgb2/106921799 [ITGAL]/106919564 [ITGB2] --- f11r.1
jam2b group (jam2b, jam2a, jam3a, 106925354 [JAM3]) --- jam2b/jam2a
jam2b/jam2a -> the complex of 106929164 [PARD3]/106931385 [PARD3] + pard6a/pard6gb/pard6b + prkci; tjp1a/tjp1b/tjp2a
itga4/itgb1a --- jam2b/jam2a
jam2b group --- jam3a/106925354 [JAM3]
jam3a/106925354 [JAM3] -> the complex of 106929164 [PARD3]/106931385 [PARD3] + pard6a/pard6gb/pard6b + prkci; tjp1a/tjp1b/tjp2a
cxadr --- jam3a/106925354 [JAM3]
itgb2 group (itgb2, 106909824 [ITGAM], 106911476 [ITGAM], 106911505 [ITGAM], 106919564 [ITGB2]) --- jam3a/106925354 [JAM3]
l1cama/106925021 [L1CAM] --- l1cama/106925021 [L1CAM]
l1cama/106925021 [L1CAM] -> kdr; fgfr1b/fgfr1a; the complex of nrp1a/106906125 [NRP1] + plxna3 group; ank2b group; ezrb; map2/106914874 [MAP2]
map2/106914874 [MAP2] --- tuba5 group (tuba5, tuba4a, tuba1a, tubb1, tubb6, tubb4bl, tubb5, 106907920 [TUBA], 106910559 [TUBA], 106913013 [TUBA], 106913033 [TUBA], 106913179 [TUBA], 106916813 [TUBA], 106920551 [TUBA], 106920718 [TUBA], 106921823 [TUBA], 106922100 [TUBA], 106922742 [TUBA], 106924581 [TUBA], 106914304 [TUBB], 106914364 [TUBB], 106918920 [TUBB], 106919024 [TUBB], 106920392 [TUBB], 106924173 [TUBB], 106928478 [TUBB], 106929551 [TUBB], 106933602 [TUBB])
cntn1b/cntn2/106929275 [CNTN1] --- l1cama/106925021 [L1CAM]
slit1a/slit2/106904435 [SLIT1] --- robo1 group (robo1, robo2, 106914847 [ROBO1], 106914846 [ROBO2])
robo1 group -> srgap3 group (srgap3, srgap1, srgap2, 106918859 [SRGAP], 106919606 [SRGAP], 106923749 [SRGAP]); abl1
robo1 group -| akt1 group (akt1, akt3a, akt2, akt3b)
abl1 -| ctnnb1/106921026 [CTNNB1] (phosphorylation)
ctnnb1/106921026 [CTNNB1] --- cdh2/106904846 [CDH2]
srgap3 group -| cdc42 group; rhoab group
akt1 group -| gsk3ba (phosphorylation)
gsk3ba -| ctnnb1/106921026 [CTNNB1] (phosphorylation)
robo3 -> robo1 group
itgb2/106919564 [ITGB2] --- jam3a/106925354 [JAM3]
itga5 group --- jam3a/106925354 [JAM3]
igsf5b --- igsf5b
igsf5b -> 106905023 [AIP3]
jam3a/106925354 [JAM3] --- cxadr
cxadr -> tjp1a/tjp1b; mpdz/106916244 [MPDZ]; 106905023 [AIP3]; rapgef6
106905023 [AIP3] -> rap1aa/rap1b/106903419 [RAP1A]
rapgef6 -> rap1aa/rap1b/106903419 [RAP1A]
cxadr --- cxadr
nrcama/106929219 [NRCAM] --- nfascb
nfascb -> ank2b group; ezrb; scn8aa/scn8ab
the complex of cntnap1 + cntn1b/106929275 [CNTN1] --- nfascb
slit2 --- robo2/106914846 [ROBO2]
robo2/106914846 [ROBO2] -| nck1b
robo2/106914846 [ROBO2] -> srgap3 group
srgap3 group -| the complex of myh11a group (myh11a, 106909572 [MYH9s], 106915498 [MYH9s], 106917321 [MYH9s], 106917322 [MYH9s], 106930816 [MYH9s], 106931388 [MYH9s]) + myl12.2 group (myl12.2, myl9b, myl6, 106916086 [MYL12], zgc:153867)
nck1b -> the complex of wasla/wasl/106929780 [WASL] + pak4 group (pak4, pak6, pak1, pak2b, pak5, 106914500 [PAK6], 106905356 [PAK2], 106923492 [PAK3])
the complex of wasla/wasl/106929780 [WASL] + pak4 group -> actb1 group
nphs1 -> nck1b
esama/esamb --- esama/esamb
esama/esamb -> 106905023 [AIP3]
clmpb --- clmpb
clmpb -> tjp1a/tjp1b
cntn1b/106929275 [CNTN1] --- cntn1b/106929275 [CNTN1]
cntn1b/106929275 [CNTN1] -> fynb/106906671 [FYN]/106925409 [FYN]
nfascb --- cntn1b/106929275 [CNTN1]
l1cama/106925021 [L1CAM] --- cntn1b/106929275 [CNTN1]
nrcama/106929219 [NRCAM] --- cntn1b/106929275 [CNTN1]
ptprz1b/106934271 [PTPRZ] --- cntn1b/106929275 [CNTN1]
cntn2 --- cntn2
cntn2 -> kcna1b group (kcna1b, kcna2b, kcna4, 106929058 [KCNA1], 106920993 [KCNA2], 106926904 [KCNA6], 106929068 [KCNA6]); lyn
cntnap1 -> cntn1b/106929275 [CNTN1]
slit2 --- the complex of robo1/106914847 [ROBO1] + robo4
the complex of robo1/106914847 [ROBO1] + robo4 -> cdc42 group; pxna/106929225 [PXN]; git1
git1 -| arf6b/arf6a
arf6b/arf6a -> rac1b group
pxna/106929225 [PXN] -| arf6b/arf6a
ptprdb group (ptprdb, ptprda, ptprfa, ptprf, ptprsa, 106918628 [PTPRS]) --- ptprdb group
ptprdb group -> 106921170 [PPFIA]; the complex of caskin1 + caska/106926452 [CASK]; triob/106911012 [TRIO]/106922640 [TRIO]
106921170 [PPFIA] -> erc1/106922496 [ERC1]; 106918417 [RIMS1]; git1; grip1/grip2b/106933932 [GRIP]
triob/106911012 [TRIO]/106922640 [TRIO] -> rhoab group; rac1b group
lrfn5b/lrfn5 --- ptprdb group
lrrc4bb/lrrc4ba --- ptprdb group
lrrc4ca/106921628 [LRRC4C] --- ptprfa/ptprf
ncam1a group (ncam1a, ncam3, ncam1b, ncam2a) --- cntn2
l1cama/106925021 [L1CAM] --- cntn2
nrcama/106929219 [NRCAM] --- cntn2
appa/106930156 [APP] --- cntn2
ptprz1b/106934271 [PTPRZ] --- cntn2
nphs1 --- nphs1; kirrel1a group (kirrel1a, kirrel3, kirrel2, kirrel1b)
kirrel1a group -> cd2ap; tjp1a/tjp1b; nck1b/nck2a; the complex of 106929164 [PARD3]/106931385 [PARD3] + pard6a/pard6gb/pard6b + prkci; caska/106926452 [CASK]
nck1b/nck2a -> wasla/wasl/106929780 [WASL] (indirect effect)
wasla/wasl/106929780 [WASL] -> arpc5b group (arpc5b, arpc4l, arpc4, arpc3, arpc1a, arpc1b, actr3b, actr2b, arpc2, 106907904 [ARPC5], 106910999 [ARPC1A_B], 106910959 [ACTR3], 106914882 [ACTR3], 106917606 [ACTR2]) (indirect effect)
arpc5b group -> actb1 group
tjp1a/tjp1b -> magi2a/106905023 [AIP3] (indirect effect)
magi2a/106905023 [AIP3] -> actb1 group
cd2ap -> nphs2 (indirect effect)
nphs2 -> trpc6b/trpc6a; actb1 group
nphs1 -> cd2ap; tjp1a/tjp1b; nck1b/nck2a; the complex of 106929164 [PARD3]/106931385 [PARD3] + pard6a/pard6gb/pard6b + prkci
kirrel1a group --- nphs1; kirrel1a group
ntrk3/ntrk3b --- ptprsa/106918628 [PTPRS]
ptprsa/106918628 [PTPRS] -> ctnnb1/106921026 [CTNNB1] (dephosphorylation)
ctnnb1/106921026 [CTNNB1] --- 106906182 [CDH1] group (106906182 [CDH1], 106908272 [CDH1], 106908435 [CDH1], 106909547 [CDH1], 106909548 [CDH1], 106912408 [CDH1])
slitrk1 group (slitrk1, slitrk5b, slitrk5, slitrk6, slitrk2) --- ptprsa/106918628 [PTPRS]
106926450 [IL1RAPL] --- ptprdb/ptprda
ptprdb/ptprda -> 106918234 [MTSS1]/106922368 [MTSS1]
il1rap --- ptprdb/ptprda
nlgn3a --- ptprdb/ptprda
mpz --- mpz
mpz -> pmp22b/106918222 [PMP22]; 106911074 [MBP]
106905410 [RHOA] group (rhoab, rac1b, 106905410 [RHOA], 106918068 [RHOA], 106925151 [RHOA], 106926573 [RHOA], 106931696 [RHOA], 106931768 [RHOA], 106925835 [RAC1], 106925836 [RAC1], 106925837 [RAC1], 106925839 [RAC1]) -> ptk2; bcar1; pxna/106929225 [PXN]; mylk4a group (mylk4a, mylk4b, mylka, mylk5, 106920259 [MYLK], 106931036 [MYLK]) (indirect effect)
106905410 [RHOA] group -> msna group (msna, msn, ezrb, 106905376 [RDX]); actn4/actn1
actn4/actn1 --- actb1 group
msna group --- actb1 group
prkcab group (prkcab, prkcaa, prkcbb, prkcg, 106911025 [PRKCB]) -> mapk12a group (mapk12a, mapk13, mapk14b, mapk12b, mapk11, mapk14a, 106915443 [P38]); mapk8a group (mapk8a, mapk10, mapk9, mapk8b); mapk3/mapk1 (indirect effect)
slitrk3a group (slitrk1, slitrk3a, slitrk3, slitrk2) --- ptprdb/ptprda
nectin3a group (nectin3a, nectin3b, nectin1b, nectin1a, 106909108 [NECTIN1]) --- nectin1b/nectin1a/106909108 [NECTIN1]
nectin1b/nectin1a/106909108 [NECTIN1] -> afdnb/afdna
afdnb/afdna -> lmo7/106928251 [LMO7]; ssx2ipa/ssx2ipb/106917561 [SSX2IP]; actn4/actn1; sorbs1; vclb/106907749 [VCL]/106915155 [VCL]; cdc42 group
ssx2ipa/ssx2ipb/106917561 [SSX2IP] -> actb1 group
lmo7/106928251 [LMO7] -> actb1 group
actn4/actn1 -> actb1 group
cdc42 group -> iqgap1 (indirect effect)
rap1aa/rap1b/106903419 [RAP1A] -> iqgap1 (indirect effect)
sorbs1 -> actb1 group
vclb/106907749 [VCL]/106915155 [VCL] -> actb1 group
nectin3a/nectin3b/106917864 [NECTIN2] --- 106917864 [NECTIN2]
106917864 [NECTIN2] -> afdnb/afdna
lck group (fynb, lck, blk, 106906671 [FYN], 106925409 [FYN], 106912704 [LCK]) -> prkcq; inpp5d (phosphorylation)
inpp5d -> dok1b/dok2/106922966 [DOK1] (indirect effect)
dok1b/dok2/106922966 [DOK1] -> rasa1a (indirect effect)
cd226 --- 106917864 [NECTIN2]
nectin3b group (nectin3a, nectin3b, nectin1b, nectin1a, 106909108 [NECTIN1], 106917864 [NECTIN2]) --- nectin3a/nectin3b
nectin3a/nectin3b -> afdnb/afdna
cadm1b group (cadm1b, cadm1a, nectin3a, nectin3b) --- cadm1b/cadm1a
cadm1b/cadm1a -> caska/106926452 [CASK]
caska/106926452 [CASK] -> actb1 group (indirect effect)
106903297 [CD2] group (106903297 [CD2], 106904746 [CD2], 106932166 [CD2], 106932167 [CD2]) --- 106907323 [CD48]
106907323 [CD48] -> 106933216 [SH2D1B]; ptpn6/ptpn11a/ptpn11b; inpp5d; cskl group (cskl, 106911430 [CSK], 106911597 [CSK], 106915849 [CSK])
106933216 [SH2D1B] -> fynb/106906671 [FYN]/106925409 [FYN]
fynb/106906671 [FYN]/106925409 [FYN] -> plcg1/plcg2/106919104 [PLCG1] (phosphorylation)
plcg1/plcg2/106919104 [PLCG1] -> Calcium cation (indirect effect)
plcg1/plcg2/106919104 [PLCG1] -> mapk3/mapk1 (indirect effect)
106906038 [CD84] group (106906038 [CD84], 106906040 [CD84], 106907322 [CD84], 106933417 [CD84]) --- 106906038 [CD84] group
106906038 [CD84] group -> 106933216 [SH2D1B]; ptpn6/ptpn11a/ptpn11b; inpp5d; cskl group
crtam --- cadm1b/cadm1a
106917864 [NECTIN2] --- cd226
cd226 -> the complex of itgb2/106921799 [ITGAL]/106919564 [ITGB2] + fynb/106906671 [FYN]/106925409 [FYN]; grb2b
grb2b -> lcp2a
grb2b -> pik3r2 group (pik3r2, pik3r3b, pik3r1, pik3cd, pik3ca, pik3cb, 106907915 [PIK3R1_2_3], 106919021 [PIK3R1_2_3], 106928883 [PIK3R1_2_3], 106906548 [PIK3CA_B_D], 106920607 [PIK3CA_B_D]) (indirect effect)
pik3r2 group -> akt1 group (indirect effect)
akt1 group -| foxo1a/106915730 [FOXO1] (phosphorylation)
lcp2a -> vav1 group (vav1, vav2, vav3a, 106924132 [VAV]) (indirect effect)
vav1 group -> plcg1/plcg2/106919104 [PLCG1] (indirect effect)
grb2b -> inpp5d
inpp5d -| map2k1/map2k2a; pik3r2 group; traf6 (indirect effect)
cd86 --- 106905151 [CD28]
106905151 [CD28] -> pik3r2 group; grb2b
pik3r2 group -> pdpk1b/106907644 [PDPK1] (indirect effect)
pdpk1b/106907644 [PDPK1] -> akt1 group (indirect effect)

## Genes
mylk4a (106912005): myosin light chain kinase 2, skeletal/cardiac muscle-like isoform X1 [K00907; EC 2.7.11.18]
mylk4b (106914417): myosin light chain kinase 3-like isoform X1 [K00907; EC 2.7.11.18]
mylka (106916097): myosin light chain kinase, smooth muscle isoform X1 [K00907; EC 2.7.11.18]
106920259: myosin light chain kinase, smooth muscle-like [K00907; EC 2.7.11.18]
mylk5 (106929696): myosin light chain kinase, smooth muscle-like isoform X1 [K00907; EC 2.7.11.18]
106931036: myosin light chain kinase 3-like isoform X1 [K00907; EC 2.7.11.18]
106906548: phosphatidylinositol 4,5-bisphosphate 3-kinase catalytic subunit alpha isoform-like [K00922; EC 2.7.1.153]
pik3cd (106917126): phosphatidylinositol 4,5-bisphosphate 3-kinase catalytic subunit delta isoform isoform X1 [K00922; EC 2.7.1.153]
106920607: phosphatidylinositol 4,5-bisphosphate 3-kinase catalytic subunit alpha isoform [K00922; EC 2.7.1.153]
pik3ca (106928990): phosphatidylinositol 4,5-bisphosphate 3-kinase catalytic subunit alpha isoform-like [K00922; EC 2.7.1.153]
pik3cb (106930552): phosphatidylinositol 4,5-bisphosphate 3-kinase catalytic subunit beta isoform [K00922; EC 2.7.1.153]
plcg1 (106909447): 1-phosphatidylinositol 4,5-bisphosphate phosphodiesterase gamma-1 [K01116; EC 3.1.4.11]
106919104: 1-phosphatidylinositol 4,5-bisphosphate phosphodiesterase gamma-1-like [K01116; EC 3.1.4.11]
ctnnb1 (106919066): catenin beta-1 [K02105]
106921026: catenin beta 1 [K02105]
106907915: phosphoinositide-3-kinase regulatory subunit alpha/beta/delta [K02649]
pik3r2 (106908122): phosphoinositide-3-kinase regulatory subunit alpha/beta/delta [K02649]
pik3r3b (106910271): phosphoinositide-3-kinase regulatory subunit alpha/beta/delta [K02649]
pik3r1 (106917051): phosphoinositide-3-kinase regulatory subunit alpha/beta/delta [K02649]
106919021: phosphoinositide-3-kinase regulatory subunit alpha/beta/delta [K02649]
106928883: phosphoinositide-3-kinase regulatory subunit alpha/beta/delta [K02649]
prkcab (106909699): protein kinase C alpha type-like isoform X1 [K02677; EC 2.7.11.13]
prkcaa (106924234): protein kinase C alpha type isoform X1 [K02677; EC 2.7.11.13]
gsk3ba (106927573): glycogen synthase kinase-3 beta isoform X1 [K03083; EC 2.7.11.26]
inpp5d (106908440): phosphatidylinositol 3,4,5-trisphosphate 5-phosphatase 1 [K03084; EC 3.1.3.86]
traf6 (106907132): TNF receptor-associated factor 6 [K03175; EC 2.3.2.27]
fga (106924270): fibrinogen alpha chain [K03903]
fgb (106924271): fibrinogen beta chain [K03904]
fgg (106904116): fibrinogen gamma chain [K03905]
106929164: partitioning defective 3 homolog isoform X1 [K04237]
106931385: partitioning defective 3 homolog [K04237]
rasa1a (106932979): ras GTPase-activating protein 1 isoform X1 [K04352]
106903419: Ras-related protein Rap-1A [K04353]
rap1aa (106916736): Ras-related protein Rap-1A [K04353]
fgfr1b (106922497): fibroblast growth factor receptor 1-A-like isoform X1 [K04362; EC 2.7.10.1]
fgfr1a (106927873): fibroblast growth factor receptor 1-A-like isoform X1 [K04362; EC 2.7.10.1]
grb2b (106933452): growth factor receptor-bound protein 2 [K04364]
map2k1 (106924888): dual specificity mitogen-activated protein kinase kinase 1 [K04368; EC 2.7.12.2]
map2k2a (106915816): dual specificity mitogen-activated protein kinase kinase 2 [K04369; EC 2.7.12.2]
mapk3 (106906981): mitogen-activated protein kinase 1-like [K04371; EC 2.7.11.24]
mapk1 (106919524): mitogen-activated protein kinase 1 [K04371; EC 2.7.11.24]
106925835: Ras-related C3 botulinum toxin substrate 1 [K04392]
106925836: Ras-related C3 botulinum toxin substrate 1 [K04392]
106925837: Ras-related C3 botulinum toxin substrate 1 [K04392]
106925839: Ras-related C3 botulinum toxin substrate 1 [K04392]
rac1b (106928254): Ras-related C3 botulinum toxin substrate 1 [K04392]
106905228: cell division control protein 42 homolog [K04393]
106919891: cell division control protein 42 homolog [K04393]
106922247: cell division control protein 42 homolog isoform X1 [K04393]
106927935: cell division control protein 42 homolog isoform X1 [K04393]
cdc42 (106933042): cell division control protein 42 homolog [K04393]
pak1 (106916502): serine/threonine-protein kinase PAK 1 isoform X1 [K04409; EC 2.7.11.1]
106905356: serine/threonine-protein kinase PAK 2-like [K04410; EC 2.7.11.1]
pak2b (106906386): serine/threonine-protein kinase PAK 2 [K04410; EC 2.7.11.1]
mapk8a (106915127): mitogen-activated protein kinase 8-like isoform X1 [K04440; EC 2.7.11.24]
mapk10 (106917997): mitogen-activated protein kinase 10 isoform X1 [K04440; EC 2.7.11.24]
mapk9 (106920878): mitogen-activated protein kinase 9-like isoform X1 [K04440; EC 2.7.11.24]
mapk8b (106924329): mitogen-activated protein kinase 8 isoform X1 [K04440; EC 2.7.11.24]
mapk12a (106903247): mitogen-activated protein kinase 12-like [K04441; EC 2.7.11.24]
mapk13 (106907848): mitogen-activated protein kinase 13-like [K04441; EC 2.7.11.24]
106915443: mitogen-activated protein kinase 14A-like [K04441; EC 2.7.11.24]
mapk14b (106917396): mitogen-activated protein kinase 14A isoform X1 [K04441; EC 2.7.11.24]
mapk12b (106922726): mitogen-activated protein kinase 12-like isoform X1 [K04441; EC 2.7.11.24]
mapk11 (106922728): mitogen-activated protein kinase 11-like [K04441; EC 2.7.11.24]
mapk14a (106931374): mitogen-activated protein kinase 14A-like [K04441; EC 2.7.11.24]
akt1 (106913936): RAC-alpha serine/threonine-protein kinase [K04456; EC 2.7.11.1]
akt3a (106927524): RAC-gamma serine/threonine-protein kinase [K04456; EC 2.7.11.1]
akt2 (106932106): RAC-beta serine/threonine-protein kinase [K04456; EC 2.7.11.1]
akt3b (106933633): RAC-gamma serine/threonine-protein kinase-like isoform X1 [K04456; EC 2.7.11.1]
rhoab (106903887): Ras homolog gene family, member A [K04513]
106905410: Ras homolog gene family, member A [K04513]
106918068: Ras homolog gene family, member A [K04513]
106925151: Ras homolog gene family, member A [K04513]
106926573: Ras homolog gene family, member A [K04513]
106931696: Ras homolog gene family, member A [K04513]
106931768: Ras homolog gene family, member A [K04513]
appa (106927431): amyloid beta A4 protein-like isoform X1 [K04520]
106930156: amyloid beta A4 protein-like isoform X1 [K04520]
il1rap (106933700): interleukin-1 receptor accessory protein [K04723]
scn8aa (106914973): sodium channel protein type 8 subunit alpha-like isoform X1 [K04840]
scn8ab (106931702): sodium channel protein type 8 subunit alpha-like isoform X1 [K04840]
kcna1b (106926903): potassium voltage-gated channel subfamily A member 1-like [K04874]
106929058: potassium voltage-gated channel subfamily A member 1-like [K04874]
106920993: potassium voltage-gated channel subfamily A member 2 [K04875]
kcna2b (106925543): potassium voltage-gated channel subfamily A member 2-like [K04875]
kcna4 (106911796): potassium voltage-gated channel subfamily A member 4 [K04877]
106926904: shaker-related potassium channel tsha2-like [K04879]
106929068: shaker-related potassium channel tsha2-like [K04879]
kcnq2a (106904988): potassium voltage-gated channel subfamily KQT member 2-like [K04927]
kcnq3 (106925067): potassium voltage-gated channel subfamily KQT member 3 [K04928]
trpc6b (106919006): short transient receptor potential channel 6 [K04969]
trpc6a (106921272): short transient receptor potential channel 6-like [K04969]
kdr (106924169): vascular endothelial growth factor receptor 2 isoform X1 [K05098; EC 2.7.10.1]
ntrk3 (106910523): NT-3 growth factor receptor isoform X1 [K05101; EC 2.7.10.1]
ntrk3b (106930680): NT-3 growth factor receptor-like isoform X1 [K05101; EC 2.7.10.1]
106926450: interleukin-1 receptor accessory protein-like 1 [K05170]
cd86 (106918007): butyrophilin subfamily 1 member A1-like isoform X1 [K05413]
magi2a (106927190): atrophin-1 interacting protein 1 [K05629]
106905023: membrane-associated guanylate kinase, WW and PDZ domain-containing protein 1-like [K05631]
106906182: B-cadherin-like isoform X1 [K05689]
106908272: B-cadherin-like isoform X1 [K05689]
106908435: B-cadherin-like isoform X1 [K05689]
106909547: B-cadherin-like [K05689]
106909548: B-cadherin-like isoform X1 [K05689]
106912408: cadherin-1-like [K05689]
actb1 (106908123): actin, cytoplasmic 2 [K05692]
106909028: actin, cytoplasmic 1-like [K05692]
106911418: actin, cytoplasmic-like [K05692]
actb2 (106927995): actin, cytoplasmic 1 [K05692]
ptprfa (106904068): receptor-type tyrosine-protein phosphatase F-like [K05695; EC 3.1.3.48]
ptprf (106914758): receptor-type tyrosine-protein phosphatase F isoform X1 [K05695; EC 3.1.3.48]
ptpn6 (106905232): tyrosine-protein phosphatase non-receptor type 6-like isoform X1 [K05697; EC 3.1.3.48]
actn4 (106922816): actinin alpha 1/4 [K05699]
actn1 (106924731): actinin alpha 1/4 [K05699]
106907749: vinculin-like [K05700]
106915155: vinculin-like isoform X1 [K05700]
vclb (106928330): vinculin [K05700]
tjp1a (106906403): tight junction protein 1 [K05701]
tjp1b (106919352): tight junction protein 1 [K05701]
afdnb (106904767): afadin [K05702]
afdna (106931496): afadin [K05702]
fynb (106903328): tyrosine-protein kinase Fyn isoform X1 [K05703; EC 2.7.10.2]
106906671: tyrosine-protein kinase fyna-like [K05703; EC 2.7.10.2]
106925409: tyrosine-protein kinase fyna-like [K05703; EC 2.7.10.2]
src (106927666): proto-oncogene tyrosine-protein kinase Src-like isoform X1 [K05704; EC 2.7.10.2]
src (106929012): proto-oncogene tyrosine-protein kinase Src isoform X1 [K05704; EC 2.7.10.2]
106921799: integrin alpha-L-like [K05718]
itgb1a (106925521): integrin beta-1 isoform X1 [K05719]
ptk2 (106933008): focal adhesion kinase 1 isoform X1 [K05725; EC 2.7.10.2]
bcar1 (106912250): breast cancer anti-estrogen resistance 1 [K05726]
106911430: tyrosine-protein kinase CSK isoform X1 [K05728; EC 2.7.10.4]
cskl (106911577): tyrosine-protein kinase CSK isoform X1 [K05728; EC 2.7.10.4]
106911597: tyrosine-protein kinase CSK isoform X1 [K05728; EC 2.7.10.4]
106915849: tyrosine-protein kinase CSK-like [K05728; EC 2.7.10.4]
vav1 (106908160): guanine nucleotide exchange factor VAV [K05730]
vav2 (106920250): guanine nucleotide exchange factor VAV [K05730]
106924132: guanine nucleotide exchange factor VAV [K05730]
vav3a (106927259): guanine nucleotide exchange factor VAV [K05730]
106923492: serine/threonine-protein kinase PAK 3 isoform X1 [K05733; EC 2.7.11.1]
pak4 (106922810): serine/threonine-protein kinase PAK 4 [K05734; EC 2.7.11.1]
pak6 (106913920): serine/threonine-protein kinase PAK 6 isoform X1 [K05735; EC 2.7.11.1]
106914500: serine/threonine-protein kinase PAK 6-like isoform X1 [K05735; EC 2.7.11.1]
pak5 (106927348): serine/threonine-protein kinase PAK 7 isoform X1 [K05736; EC 2.7.11.1]
git1 (106925158): ARF GTPase-activating protein GIT1 isoform X1 [K05737]
106907904: actin-related protein 2/3 complex subunit 5-like [K05754]
arpc5b (106913885): actin-related protein 2/3 complex subunit 5 [K05754]
arpc4l (106923226): actin-related protein 2/3 complex subunit 4 [K05755]
arpc4 (106929784): actin-related protein 2/3 complex subunit 4-like [K05755]
arpc3 (106918308): actin-related protein 2/3 complex subunit 3 [K05756]
arpc1a (106905504): actin-related protein 2/3 complex subunit 1A [K05757]
arpc1b (106905506): actin-related protein 2/3 complex subunit 1B-like [K05757]
106910999: actin-related protein 2/3 complex subunit 1A-like [K05757]
arpc2 (106924950): actin-related protein 2/3 complex subunit 2 [K05758]
pxna (106927810): paxillin [K05760]
106929225: paxillin [K05760]
106905376: radixin-like isoform X1 [K05762]
msna (106906130): moesin [K05763]
msn (106928834): moesin [K05763]
lyn (106925320): tyrosine-protein kinase Lyn-like isoform X1 [K05854; EC 2.7.10.2]
lck (106907763): tyrosine-protein kinase Lck [K05856; EC 2.7.10.2]
106912704: proto-oncogene tyrosine-protein kinase LCK-like [K05856; EC 2.7.10.2]
blk (106923252): tyrosine-protein kinase Blk [K05856; EC 2.7.10.2]
plcg2 (106911768): 1-phosphatidylinositol 4,5-bisphosphate phosphodiesterase gamma-2 [K05859; EC 3.1.4.11]
prkci (106916189): protein kinase C iota type [K06069; EC 2.7.11.13]
106909108: poliovirus receptor-like isoform X1 [K06081]
nectin1b (106915255): nectin-1 isoform X1 [K06081]
nectin1a (106921305): nectin-1-like [K06081]
lmo7 (106927836): LIM domain only protein 7 isoform X1 [K06084]
106928251: LIM domain only protein 7-like isoform X1 [K06084]
106917561: afadin- and alpha-actinin-binding protein-like isoform X1 [K06085]
ssx2ipa (106924528): afadin- and alpha-actinin-binding protein-like isoform X1 [K06085]
ssx2ipb (106929998): afadin- and alpha-actinin-binding protein-like isoform X1 [K06085]
sorbs1 (106930446): sorbin and SH3 domain-containing protein 1 isoform X1 [K06086]
f11r.1 (106915732): junctional adhesion molecule A-like [K06089]
pard6a (106905206): partitioning defective 6 homolog alpha-like [K06093]
pard6gb (106914450): partitioning defective 6 homolog gamma-like [K06093]
pard6b (106933639): partitioning defective 6 homolog beta [K06093]
106916244: multiple PDZ domain protein [K06095]
mpdz (106925274): multiple PDZ domain protein [K06095]
tjp2a (106907519): tight junction protein 2 [K06098]
106926452: peripheral plasma membrane protein CASK-like isoform X1 [K06103; EC 2.7.11.1]
caska (106929369): peripheral plasma membrane protein CASK isoform X1 [K06103; EC 2.7.11.1]
sptan1 (106927053): spectrin alpha chain, non-erythrocytic 1 isoform X1 [K06114]
106916297: spectrin beta chain, non-erythrocytic 1 isoform X1 [K06115]
sptbn4a (106917445): spectrin beta chain, non-erythrocytic 4-like isoform X1 [K06115]
sptbn4b (106921477): spectrin beta chain, non-erythrocytic 4 isoform X1 [K06115]
106934240: spectrin beta chain, non-erythrocytic 1-like isoform X1 [K06115]
106907644: 3-phosphoinositide-dependent protein kinase 1-like isoform X1 [K06276; EC 2.7.11.1]
pdpk1b (106911720): 3-phosphoinositide-dependent protein kinase 1-like isoform X1 [K06276; EC 2.7.11.1]
106903297: T-cell surface antigen CD2-like [K06449]
106904746: uncharacterized protein LOC106904746 isoform X1 [K06449]
106932166: uncharacterized protein LOC106932166 [K06449]
106932167: uncharacterized protein LOC106932167 isoform X1 [K06449]
106909824: integrin alpha-X-like [K06461]
106911476: integrin alpha-X-like [K06461]
106911505: integrin alpha-X-like [K06461]
106919564: integrin beta-2-like [K06464]
itgb2 (106919566): integrin beta-2-like [K06464]
106905151: uncharacterized protein LOC106905151 [K06470]
106907323: natural killer cell receptor 2B4-like [K06479]
itga4 (106918911): integrin alpha-4 isoform X1 [K06483]
itga5 (106904966): integrin alpha-5 [K06484]
106925041: integrin alpha-5-like [K06484]
ncam1a (106904476): neural cell adhesion molecule 1-like isoform X1 [K06491]
ncam3 (106905857): neural cell adhesion molecule 1-like isoform X1 [K06491]
ncam1b (106917724): neural cell adhesion molecule 1 isoform X1 [K06491]
ncam2a (106918138): neural cell adhesion molecule 2 isoform X1 [K06491]
itgb3b (106907592): integrin beta-3 [K06493]
106927715: integrin beta-3-like [K06493]
106906038: SLAM family member 9-like [K06511]
106906040: SLAM family member 9-like isoform X1 [K06511]
106907322: CD48 antigen-like [K06511]
106933417: SLAM family member 5-like [K06511]
106917864: nectin-2-like isoform X1 [K06531]
l1cama (106920837): neural cell adhesion molecule L1-like isoform X1 [K06550]
106925021: neural cell adhesion molecule L1.1-like isoform X1 [K06550]
106903375: CD209 antigen-like protein A [K06563]
106919134: CD209 antigen-like protein C [K06563]
106922972: C-type lectin domain family 4 member M-like [K06563]
cd226 (106925726): CD226 antigen isoform X1 [K06567]
nectin3a (106905613): nectin-3-like protein [K06592]
nectin3b (106919075): nectin-3-like protein [K06592]
abl1 (106924238): tyrosine-protein kinase ABL1 isoform X1 [K06619; EC 2.7.10.2]
106906125: neuropilin-1a-like [K06724]
nrp1a (106925524): neuropilin-1 isoform X1 [K06724]
jam2b (106925195): junctional adhesion molecule B-like [K06735]
jam2a (106927433): junctional adhesion molecule B isoform X1 [K06735]
106904846: cadherin-2-like [K06736]
cdh2 (106918921): cadherin-2 [K06736]
106914847: roundabout, axon guidance receptor 1 [K06753]
robo1 (106926656): roundabout, axon guidance receptor 1 [K06753]
robo2 (106905574): roundabout homolog 2 isoform X1 [K06754]
106914846: roundabout homolog 2-like [K06754]
robo3 (106924314): roundabout, axon guidance receptor 3 [K06755]
nrcama (106905568): neuronal cell adhesion molecule [K06756]
106929219: neuronal cell adhesion molecule [K06756]
nfascb (106924967): neurofascin-like isoform X1 [K06757]
cntn1b (106905606): contactin 1 [K06759]
106929275: contactin 1 [K06759]
cntn2 (106933708): contactin 2 [K06760]
dcc (106929461): deleted in colorectal carcinoma [K06765]
mpz (106930721): myelin protein zero [K06770]
ptprdb (106918703): receptor-type tyrosine-protein phosphatase delta-like isoform X1 [K06777; EC 3.1.3.48]
ptprda (106930898): receptor-type tyrosine-protein phosphatase delta-like isoform X1 [K06777; EC 3.1.3.48]
ptprsa (106904485): receptor-type tyrosine-protein phosphatase S-like isoform X1 [K06778; EC 3.1.3.48]
106918628: receptor-type tyrosine-protein phosphatase S-like isoform X1 [K06778; EC 3.1.3.48]
cadm1b (106917786): cell adhesion molecule 1 [K06781]
cadm1a (106929080): cell adhesion molecule 1 [K06781]
cadm4 (106908754): cell adhesion molecule 4 [K06783]
robo4 (106924310): roundabout, axon guidance receptor 4 [K06784]
106925354: junctional adhesion molecule 3 [K06785]
jam3a (106929719): junctional adhesion molecule 3 [K06785]
igsf5b (106915085): immunoglobulin superfamily member 5-like isoform X1 [K06786]
esama (106925362): endothelial cell adhesion molecule [K06787]
esamb (106929720): endothelial cell adhesion molecule [K06787]
cxadr (106915843): coxsackievirus and adenovirus receptor homolog [K06788]
clmpb (106915116): adipocyte-specific adhesion molecule [K06789]
nrp2a (106905062): neuropilin 2 [K06819]
106919072: neuropilin 2 [K06819]
plxna3 (106912208): plexin A [K06820]
plxna4 (106916585): plexin A [K06820]
plxna2 (106918428): plexin A [K06820]
plxna2 (106920493): plexin A [K06820]
plxna1b (106921926): plexin A [K06820]
106904435: slit 1 [K06838]
slit1a (106916419): slit 1 [K06838]
slit2 (106914213): slit 2 [K06839]
ntn2 (106926015): netrin-3-like [K06843]
foxo1a (106914462): forkhead box protein O1-A-like [K07201]
106915730: forkhead box protein O1-B-like [K07201]
ptpn11a (106908907): tyrosine-protein phosphatase non-receptor type 11 isoform X1 [K07293; EC 3.1.3.48]
ptpn11b (106932994): tyrosine-protein phosphatase non-receptor type 11-like [K07293; EC 3.1.3.48]
lcp2a (106922311): lymphocyte cytosolic protein 2 [K07361]
nck1b (106931581): NCK adaptor protein 1 [K07365]
106907920: tubulin alpha chain-like isoform X1 [K07374]
106910559: tubulin alpha chain isoform X1 [K07374]
106913013: tubulin alpha-4 chain [K07374]
106913033: tubulin alpha-4 chain [K07374]
106913179: tubulin alpha-4 chain [K07374]
tuba5 (106916769): tubulin alpha-8 chain-like [K07374]
106916813: tubulin alpha-1C chain-like [K07374]
tuba4a (106919590): tubulin alpha-4A chain [K07374]
106920551: tubulin alpha chain-like [K07374]
106920718: tubulin alpha-1B chain-like isoform X1 [K07374]
tuba1a (106920719): tubulin alpha-1A chain [K07374]
106921823: tubulin alpha-1B chain [K07374]
106922100: tubulin alpha-1C chain-like isoform X1 [K07374]
106922742: tubulin alpha-1B chain-like [K07374]
106924581: tubulin alpha-1B chain-like [K07374]
tubb1 (106903421): tubulin beta-6 chain [K07375]
tubb6 (106906032): tubulin beta chain-like [K07375]
tubb4bl (106906232): tubulin beta-4B chain-like [K07375]
106914304: tubulin beta chain-like [K07375]
106914364: tubulin beta-1 chain-like [K07375]
tubb5 (106917856): tubulin beta chain [K07375]
106918920: tubulin beta chain-like isoform X1 [K07375]
106919024: tubulin beta-4B chain-like [K07375]
106920392: tubulin beta-1 chain-like [K07375]
106924173: tubulin beta chain-like [K07375]
106928478: tubulin beta-4B chain-like [K07375]
106929551: tubulin beta-1 chain [K07375]
106933602: tubulin beta-4B chain-like [K07375]
nlgn3a (106919474): neuroligin-3 isoform X1 [K07378]
cntnap1 (106917492): contactin associated protein 1 [K07379]
106921628: netrin-G1 ligand [K07523]
lrrc4ca (106929147): netrin-G1 ligand [K07523]
srgap3 (106903980): SLIT-ROBO Rho GTPase activating protein [K07526]
106918859: SLIT-ROBO Rho GTPase activating protein [K07526]
106919606: SLIT-ROBO Rho GTPase activating protein [K07526]
srgap1 (106922701): SLIT-ROBO Rho GTPase activating protein [K07526]
106923749: SLIT-ROBO Rho GTPase activating protein [K07526]
srgap2 (106933954): SLIT-ROBO Rho GTPase activating protein [K07526]
rap1b (106917317): ras-related protein Rap-1b [K07836]
arf6b (106917833): ADP-ribosylation factor 6 [K07941]
arf6a (106920654): ADP-ribosylation factor 6 [K07941]
106933216: SH2 domain-containing protein 1B [K07989]
ezrb (106924995): ezrin-like [K08007]
rapgef2b (106932496): Rap guanine nucleotide exchange factor 2 [K08018]
rapgef6 (106909961): Rap guanine nucleotide exchange factor 6 [K08020]
ptprz1b (106910023): receptor-type tyrosine-protein phosphatase zeta-like isoform X1 [K08114; EC 3.1.3.48]
106934271: receptor-type tyrosine-protein phosphatase zeta-like isoform X1 [K08114; EC 3.1.3.48]
106911012: triple functional domain protein-like [K08810; EC 2.7.11.1]
106922640: triple functional domain protein-like [K08810; EC 2.7.11.1]
triob (106930871): triple functional domain protein-like isoform X1 [K08810; EC 2.7.11.1]
ank2b (106903446): ankyrin-2 isoform X1 [K09255]
106928655: ankyrin-2-like isoform X1 [K09255]
106914045: ankyrin-3-like isoform X1 [K09259]
106933896: ankyrin-3-like isoform X1 [K09259]
106909572: myosin heavy chain 9/10/11/14 [K10352]
106915498: myosin heavy chain 9/10/11/14 [K10352]
106917321: myosin heavy chain 9/10/11/14 [K10352]
106917322: myosin heavy chain 9/10/11/14 [K10352]
myh11a (106926719): myosin-11 isoform X1 [K10352]
106930816: myosin heavy chain 9/10/11/14 [K10352]
106931388: myosin heavy chain 9/10/11/14 [K10352]
dynll2a (106908954): dynein light chain 2, cytoplasmic [K10418]
dynll2b (106921194): dynein light chain LC8-type [K10418]
106921752: dynein light chain LC8-type [K10418]
106914874: microtubule-associated protein 2 [K10430]
map2 (106918518): microtubule-associated protein 2 [K10430]
zgc:153867 (106920830): myosin light chain 6 [K12751]
myl6 (106924391): myosin light chain 6 [K12751]
myl9b (106914399): myosin regulatory light chain 9 [K12755]
106916086: myosin regulatory light chain 12 [K12757]
myl12.2 (106923676): myosin regulatory light chain 12 [K12757]
cd2ap (106905663): CD2-associated protein [K13738]
dok1b (106916882): docking protein 1 [K14752]
106922966: docking protein 1 [K14752]
106918417: regulating synaptic membrane exocytosis protein 1-like isoform X1 [K15291]
106922496: ELKS/RAB6-interacting/CAST family member 1 [K16072]
erc1 (106926593): ELKS/RAB6-interacting/CAST family member 1 [K16072]
lrfn5b (106922126): leucine-rich repeat and fibronectin type-III domain-containing protein 5 [K16358]
lrfn5 (106932438): leucine-rich repeat and fibronectin type-III domain-containing protein 5 [K16358]
lrrc4bb (106918743): netrin-G3 ligand [K16360]
lrrc4ba (106921183): netrin-G3 ligand [K16360]
crtam (106904510): cytotoxic and regulatory T-cell molecule isoform X1 [K16361]
iqgap1 (106932907): Ras GTPase-activating-like protein IQGAP1 [K16848]
actr2b (106913536): actin-related protein 2 isoform X1 [K17260]
106917606: actin-related protein 2-like isoform X1 [K17260]
106911074: myelin basic protein-like isoform X1 [K17269]
prkcq (106917103): protein kinase C theta type [K18052; EC 2.7.11.13]
nphs2 (106933276): podocin [K18268]
106910959: actin-related protein 3 [K18584]
106914882: actin-related protein 3 [K18584]
actr3b (106934166): actin-related protein 3B isoform X1 [K18584]
106918222: peripheral myelin protein 22 [K19289]
pmp22b (106919481): peripheral myelin protein 22 [K19289]
106911025: protein kinase C beta type-like [K19662; EC 2.7.11.13]
prkcbb (106915220): protein kinase C beta type isoform X1 [K19662; EC 2.7.11.13]
prkcg (106931041): protein kinase C gamma type-like isoform X1 [K19663; EC 2.7.11.13]
nck2a (106920889): NCK adaptor protein 2 [K19862]
106918234: MTSS1-like protein [K20128]
106922368: metastasis suppressor protein 1-like isoform X1 [K20128]
dok2 (106932571): docking protein 2 [K20234]
grip1 (106917308): glutamate receptor-interacting protein [K20251]
grip2b (106917936): glutamate receptor-interacting protein [K20251]
106933932: glutamate receptor-interacting protein [K20251]
caskin1 (106932955): caskin-1 isoform X1 [K21952]
wasla (106908381): LOW QUALITY PROTEIN: neural Wiskott-Aldrich syndrome protein-like [K23612]
wasl (106919367): neural Wiskott-Aldrich syndrome protein isoform X1 [K23612]
106929780: wiskott-Aldrich syndrome protein-like [K23612]
sptbn2 (106916656): spectrin beta chain, non-erythrocytic 1-like isoform X1 [K23932]
nphs1 (106927182): nephrin [K24496]
slitrk1 (106920634): SLIT and NTRK-like protein 1 [K25832]
slitrk2 (106903996): SLIT and NTRK-like protein 2 [K25833]
slitrk3a (106917367): SLIT and NTRK-like protein 3 [K25834]
slitrk3 (106922807): SLIT and NTRK-like protein 3 [K25834]
slitrk5b (106922871): SLIT and NTRK-like protein 5 [K25836]
slitrk5 (106931085): SLIT and NTRK-like protein 5 [K25836]
slitrk6 (106932540): SLIT and NTRK-like protein 6 [K25837]
kirrel1a (106920525): kin of IRRE-like protein 1 isoform X1 [K25874]
kirrel3 (106930561): kin of IRRE-like protein 3 isoform X1 [K25874]
kirrel2 (106930621): kin of IRRE-like protein 1 isoform X1 [K25874]
kirrel1b (106931561): kin of IRRE-like protein 1 isoform X1 [K25874]
106921170: liprin-alpha-3-like isoform X1 [K26226]

The pathway described above: IgSF CAM signaling - Poecilia mexicana (shortfin molly)
KEGG pathway pmei04517
